Cell Envelope Biosynthesis in Demequina salsinemoris NBRC 105323
Subsystem of EMBL GEMs Demequina salsinemoris NBRC 105323, a genome-scale metabolic model of Demequina salsinemoris NBRC 105323. It holds 99 reactions and 33 genes.
The model file names no subsystems; reactions are grouped by the subsystem or pathway that their identifiers have in BiGG, VMH, KEGG or MetaCyc, so a group may be only a fragment of its pathway.

- Acetoacetyl-ACP + H+ + Nicotinamide adenine dinucleotide phosphate - reduced <-> (3R)-3-Hydroxyacyl-[acyl-carrier protein] + Nicotinamide adenine dinucleotide phosphate in the cytosol. 3-oxoacyl-[acyl-carrier-protein] reductase (n-C4:0) (EC 1.1.1.100), encoded by WP_062200674.1 or WP_062202018.1 or WP_062202305.1 or WP_062202319.1 or WP_062202580.1.
- (3R)-3-Hydroxyacyl-[acyl-carrier protein] -> But-2-enoyl-[acyl-carrier protein] + H2O in the cytosol. 3-hydroxyacyl-[acyl-carrier-protein] dehydratase (n-C4:0) (EC 4.2.1.58), no gene assigned.
- But-2-enoyl-[acyl-carrier protein] + H+ + Nicotinamide adenine dinucleotide - reduced -> Butyryl-ACP (n-C4:0ACP) + Nicotinamide adenine dinucleotide in the cytosol. Enoyl-[acyl-carrier-protein] reductase (NADH) (n-C4:0) (EC 2.3.1.-), no gene assigned.
- Butyryl-ACP (n-C4:0ACP) + H+ + Malonyl-[acyl-carrier protein] -> 3-Oxohexanoyl-[acyl-carrier protein] + Acyl carrier protein + CO2 in the cytosol. 3-oxoacyl-[acyl-carrier-protein] synthase (n-C6:0) (EC 2.3.1.86), encoded by WP_062201987.1.
- 3-Oxohexanoyl-[acyl-carrier protein] + H+ + Nicotinamide adenine dinucleotide phosphate - reduced <-> (R)-3-Hydroxyhexanoyl-[acyl-carrier protein] + Nicotinamide adenine dinucleotide phosphate in the cytosol. 3-oxoacyl-[acyl-carrier-protein] reductase (n-C6:0) (EC 2.3.1.86), encoded by WP_062200674.1 or WP_062202018.1 or WP_062202305.1 or WP_062202319.1 or WP_062202580.1.
- (R)-3-Hydroxyhexanoyl-[acyl-carrier protein] -> H2O + Trans-Hex-2-enoyl-[acyl-carrier protein] in the cytosol. 3-hydroxyacyl-[acyl-carrier-protein] dehydratase (n-C6:0) (EC 4.2.1.59), no gene assigned.
- H+ + Nicotinamide adenine dinucleotide phosphate - reduced + Trans-Hex-2-enoyl-[acyl-carrier protein] -> Hexanoyl-ACP (n-C6:0ACP) + Nicotinamide adenine dinucleotide phosphate in the cytosol. Enoyl-[acyl-carrier-protein] reductase (NADPH) (n-C6:0) (EC 2.3.1.86), no gene assigned.
- H+ + Hexanoyl-ACP (n-C6:0ACP) + Malonyl-[acyl-carrier protein] -> 3-Oxooctanoyl-[acyl-carrier protein] + Acyl carrier protein + CO2 in the cytosol. 3-oxoacyl-[acyl-carrier-protein] synthase (n-C8:0) (EC 2.3.1.86), encoded by WP_062201987.1.
- 3-Oxooctanoyl-[acyl-carrier protein] + H+ + Nicotinamide adenine dinucleotide phosphate - reduced <-> (R)-3-Hydroxyoctanoyl-[acyl-carrier protein] + Nicotinamide adenine dinucleotide phosphate in the cytosol. 3-oxoacyl-[acyl-carrier-protein] reductase (n-C8:0) (EC 2.3.1.86), encoded by WP_062200674.1 or WP_062202018.1 or WP_062202305.1 or WP_062202319.1 or WP_062202580.1.
- Acyl carrier protein + ATP + Tetradecanoate (n-C14:0) -> AMP + Myristoyl-ACP (n-C14:0ACP) + Diphosphate in the cytosol. Acyl-[acyl-carrier-protein] synthetase (n-C14:0) (EC 6.2.1.20), encoded by WP_062202678.1.
- H+ + Malonyl-[acyl-carrier protein] + Myristoyl-ACP (n-C14:0ACP) -> 3-Oxohexadecanoyl-[acyl-carrier protein] + Acyl carrier protein + CO2 in the cytosol. 3-oxoacyl-[acyl-carrier-protein] synthase (n-C16:0) (EC 2.3.1.86), encoded by WP_062201987.1.
- 3-Oxohexadecanoyl-[acyl-carrier protein] + H+ + Nicotinamide adenine dinucleotide phosphate - reduced <-> R-3-hydroxypalmitoyl-[acyl-carrier protein] + Nicotinamide adenine dinucleotide phosphate in the cytosol. 3-oxoacyl-[acyl-carrier-protein] reductase (n-C16:0) (EC 2.3.1.86), encoded by WP_062200674.1 or WP_062202018.1 or WP_062202305.1 or WP_062202319.1 or WP_062202580.1.
- R-3-hydroxypalmitoyl-[acyl-carrier protein] -> H2O + Trans-Hexadec-2-enoyl-[acyl-carrier protein] in the cytosol. 3-hydroxyacyl-[acyl-carrier-protein] dehydratase (n-C16:0) (EC 4.2.1.59), no gene assigned.
- H+ + Nicotinamide adenine dinucleotide - reduced + Trans-Hexadec-2-enoyl-[acyl-carrier protein] -> Nicotinamide adenine dinucleotide + Palmitoyl-ACP (n-C16:0ACP) in the cytosol. Enoyl-[acyl-carrier-protein] reductase (NADH) (n-C16:0) (EC 1.3.1.9), no gene assigned.
- H+ + Malonyl-[acyl-carrier protein] + Palmitoyl-ACP (n-C16:0ACP) -> 3-Oxooctadecanoyl-[acyl-carrier protein] + Acyl carrier protein + CO2 in the cytosol. 3-oxoacyl-[acyl-carrier-protein] synthase (n-C18:0) (EC 2.3.1.41), encoded by WP_062201987.1.
- 3-Oxooctadecanoyl-[acyl-carrier protein] + H+ + Nicotinamide adenine dinucleotide phosphate - reduced <-> (R)-3-Hydroxyoctadecanoyl-[acyl-carrier protein] + Nicotinamide adenine dinucleotide phosphate in the cytosol. 3-oxoacyl-[acyl-carrier-protein] reductase (n-C18:0) (EC 1.1.1.100), encoded by WP_062200674.1 or WP_062202018.1 or WP_062202305.1 or WP_062202319.1 or WP_062202580.1.
- (R)-3-Hydroxyoctadecanoyl-[acyl-carrier protein] -> H2O + Trans-octadec-2-enoyl-[acyl-carrier protein] in the cytosol. 3-hydroxyacyl-[acyl-carrier-protein] dehydratase (n-C18:0) (EC 4.2.1.61), no gene assigned.
- H+ + Nicotinamide adenine dinucleotide - reduced + Trans-octadec-2-enoyl-[acyl-carrier protein] -> Nicotinamide adenine dinucleotide + Octadecanoyl-ACP (n-C18:0ACP) in the cytosol. Enoyl-[acyl-carrier-protein] reductase (NADH) (n-C18:0) (EC 1.3.1.9), no gene assigned.
- Acyl carrier protein + ATP + Tetradecenoate (n-C14:1) -> AMP + Diphosphate + Cis-tetradec-7-enoyl-[acyl-carrier protein] (n-C14:1) in the cytosol. Acyl-[acyl-carrier-protein] synthetase  (n-C14:1) (EC 6.2.1.20), encoded by WP_062202678.1.
- H+ + Malonyl-[acyl-carrier protein] + Cis-tetradec-7-enoyl-[acyl-carrier protein] (n-C14:1) -> 3-oxo-cis-palm-9-eoyl-[acyl-carrier protein] + Acyl carrier protein + CO2 in the cytosol. 3-oxoacyl-[acyl-carrier-protein] synthase (n-C16:1) (EC 2.3.1.41), encoded by WP_062201987.1.
- 3-oxo-cis-palm-9-eoyl-[acyl-carrier protein] + H+ + Nicotinamide adenine dinucleotide phosphate - reduced -> (R)-3-hydroxy-cis-palm-9-eoyl-[acyl-carrier protein] + Nicotinamide adenine dinucleotide phosphate in the cytosol. 3-oxoacyl-[acyl-carrier-protein] reductase (n-C16:1) (EC 1.1.1.100), encoded by WP_062200674.1 or WP_062202018.1 or WP_062202305.1 or WP_062202319.1 or WP_062202580.1.
- (R)-3-hydroxy-cis-palm-9-eoyl-[acyl-carrier protein] -> H2O + Trans-3-cis-9-palmitoleoyl-[acyl-carrier protein] in the cytosol. 3-hydroxyacyl-[acyl-carrier-protein] dehydratase (n-C16:1) (EC 4.2.1.61), no gene assigned.
- H+ + Nicotinamide adenine dinucleotide phosphate - reduced + Trans-3-cis-9-palmitoleoyl-[acyl-carrier protein] -> Cis-hexadec-9-enoyl-[acyl-carrier protein] (n-C16:1) + Nicotinamide adenine dinucleotide phosphate in the cytosol. Enoyl-[acyl-carrier-protein] reductase (NADPH) (n-C16:1) (EC 1.3.1.10), no gene assigned.
- H+ + Cis-hexadec-9-enoyl-[acyl-carrier protein] (n-C16:1) + Malonyl-[acyl-carrier protein] -> 3-oxo-cis-vacc-11-enoyl-[acyl-carrier protein] + Acyl carrier protein + CO2 in the cytosol. 3-oxoacyl-[acyl-carrier-protein] synthase (n-C18:1) (EC 2.3.1.179), encoded by WP_062201987.1.
- 3-oxo-cis-vacc-11-enoyl-[acyl-carrier protein] + H+ + Nicotinamide adenine dinucleotide phosphate - reduced -> (R)-3-hydroxy-cis-vacc-11-enoyl-[acyl-carrier protein] + Nicotinamide adenine dinucleotide phosphate in the cytosol. 3-oxoacyl-[acyl-carrier-protein] reductase (n-C18:1) (EC 1.1.1.100), encoded by WP_062200674.1 or WP_062202018.1 or WP_062202305.1 or WP_062202319.1 or WP_062202580.1.
- (R)-3-hydroxy-cis-vacc-11-enoyl-[acyl-carrier protein] -> H2O + Trans-3-cis-11-vacceoyl-[acyl-carrier protein] in the cytosol. 3-hydroxyacyl-[acyl-carrier-protein] dehydratase (n-C18:1) (EC 4.2.1.61), no gene assigned.
- H+ + Nicotinamide adenine dinucleotide phosphate - reduced + Trans-3-cis-11-vacceoyl-[acyl-carrier protein] -> Nicotinamide adenine dinucleotide phosphate + Cis-octadec-11-enoyl-[acyl-carrier protein] (n-C18:1) in the cytosol. Enoyl-[acyl-carrier-protein] reductase (NADPH) (n-C18:1) (EC 1.3.1.10), no gene assigned.
- Acyl carrier protein + ATP + Hexadecanoate (n-C16:0) -> AMP + Palmitoyl-ACP (n-C16:0ACP) + Diphosphate in the cytosol. Acyl-[acyl-carrier-protein] synthetase  (n-C16:0) (EC 6.2.1.20), encoded by WP_062202678.1.
- Acyl carrier protein + ATP + Hexadecenoate (n-C16:1) -> AMP + Cis-hexadec-9-enoyl-[acyl-carrier protein] (n-C16:1) + Diphosphate in the cytosol. Acyl-[acyl-carrier-protein] synthetase  (n-C16:1), encoded by WP_062202678.1.
- H2O + Cis-hexadec-9-enoyl-[acyl-carrier protein] (n-C16:1) -> Acyl carrier protein + H+ + Hexadecenoate (n-C16:1) in the cytosol. Fatty-acyl-ACP hydrolase (EC 3.1.2.14), no gene assigned.
- Acyl carrier protein + ATP + Octadecenoate (n-C18:1) -> AMP + Cis-octadec-11-enoyl-[acyl-carrier protein] (n-C18:1) + Diphosphate in the cytosol. Acyl-[acyl-carrier-protein] synthetase  (n-C18:1), encoded by WP_062202678.1.
- Acyl carrier protein + ATP + Dodecanoate (n-C12:0) -> AMP + Dodecanoyl-ACP (n-C12:0ACP) + Diphosphate in the cytosol. Acyl-[acyl-carrier-protein] synthetase  (n-C12:0) (EC 6.2.1.), encoded by WP_062202678.1.
- Dodecanoyl-ACP (n-C12:0ACP) + H+ + Malonyl-[acyl-carrier protein] -> 3-Oxotetradecanoyl-[acyl-carrier protein] + Acyl carrier protein + CO2 in the cytosol. 3-oxoacyl-[acyl-carrier-protein] synthase (n-C14:0) (EC 2.3.1.86), encoded by WP_062201987.1.
- 3-Oxotetradecanoyl-[acyl-carrier protein] + H+ + Nicotinamide adenine dinucleotide phosphate - reduced <-> (R)-3-Hydroxytetradecanoyl-[acyl-carrier protein] + Nicotinamide adenine dinucleotide phosphate in the cytosol. 3-oxoacyl-[acyl-carrier-protein] reductase (n-C14:0) (EC 2.3.1.86), encoded by WP_062200674.1 or WP_062202018.1 or WP_062202305.1 or WP_062202319.1 or WP_062202580.1.
- Acyl carrier protein + ATP + Decanoate (n-C10:0) -> AMP + Decanoyl-ACP (n-C10:0ACP) + Diphosphate in the cytosol. Acyl-[acyl-carrier-protein] synthetase  (n-C10:0) (EC 6.2.1.20), encoded by WP_062202678.1.
- Decanoyl-ACP (n-C10:0ACP) + H+ + Malonyl-[acyl-carrier protein] -> 3-Oxododecanoyl-[acyl-carrier protein] + Acyl carrier protein + CO2 in the cytosol. 3-oxoacyl-[acyl-carrier-protein] synthase (n-C12:0) (EC 2.3.1.86), encoded by WP_062201987.1.
- 3-Oxododecanoyl-[acyl-carrier protein] + H+ + Nicotinamide adenine dinucleotide phosphate - reduced <-> (R)-3-Hydroxydodecanoyl-[acyl-carrier protein] + Nicotinamide adenine dinucleotide phosphate in the cytosol. 3-oxoacyl-[acyl-carrier-protein] reductase (n-C12:0) (EC 2.3.1.86), encoded by WP_062200674.1 or WP_062202018.1 or WP_062202305.1 or WP_062202319.1 or WP_062202580.1.
- Acyl carrier protein + ATP + Octanoate (n-C8:0) -> AMP + Octanoyl-ACP (n-C8:0ACP) + Diphosphate in the cytosol. Acyl-[acyl-carrier-protein] synthetase  (n-C8:0) (EC 6.2.1.), encoded by WP_062202678.1.
- H+ + Malonyl-[acyl-carrier protein] + Octanoyl-ACP (n-C8:0ACP) -> 3-Oxodecanoyl-[acyl-carrier protein] + Acyl carrier protein + CO2 in the cytosol. 3-oxoacyl-[acyl-carrier-protein] synthase (n-C10:0) (EC 2.3.1.86), encoded by WP_062201987.1.
- 3-Oxodecanoyl-[acyl-carrier protein] + H+ + Nicotinamide adenine dinucleotide phosphate - reduced <-> (R)-3-Hydroxydecanoyl-[acyl-carrier protein] + Nicotinamide adenine dinucleotide phosphate in the cytosol. 3-oxoacyl-[acyl-carrier-protein] reductase (n-C10:0) (EC 2.3.1.86), encoded by WP_062200674.1 or WP_062202018.1 or WP_062202305.1 or WP_062202319.1 or WP_062202580.1.
- (R)-3-Hydroxydecanoyl-[acyl-carrier protein] -> H2O + Trans-Dec-2-enoyl-[acyl-carrier protein] in the cytosol. 3-hydroxyacyl-[acyl-carrier-protein] dehydratase (n-C10:0) (EC 4.2.1.59), no gene assigned.
- Trans-Dec-2-enoyl-[acyl-carrier protein] <-> Cis-dec-3-enoyl-[acyl-carrier protein] (n-C10:1) in the cytosol. Trans-2-decenoyl-ACP isomerase, no gene assigned.
- Cis-dec-3-enoyl-[acyl-carrier protein] (n-C10:1) + H+ + Malonyl-[acyl-carrier protein] -> 3-oxo-cis-dodec-5-enoyl-[acyl-carrier protein] + Acyl carrier protein + CO2 in the cytosol. 3-oxoacyl-[acyl-carrier-protein] synthase (n-C12:1) (EC 2.3.1.41), encoded by WP_062201987.1.
- 3-oxo-cis-dodec-5-enoyl-[acyl-carrier protein] + H+ + Nicotinamide adenine dinucleotide phosphate - reduced -> (R)-3-hydroxy-cis-dodec-5-enoyl-[acyl-carrier protein] + Nicotinamide adenine dinucleotide phosphate in the cytosol. 3-oxoacyl-[acyl-carrier-protein] reductase (n-C12:1) (EC 1.1.1.100), encoded by WP_062200674.1 or WP_062202018.1 or WP_062202305.1 or WP_062202319.1 or WP_062202580.1.
- (R)-3-hydroxy-cis-dodec-5-enoyl-[acyl-carrier protein] -> H2O + Trans-3-cis-5-dodecenoyl-[acyl-carrier protein] in the cytosol. 3-hydroxyacyl-[acyl-carrier-protein] dehydratase (n-C12:1) (EC 4.2.1.61), no gene assigned.
- H+ + Nicotinamide adenine dinucleotide phosphate - reduced + Trans-3-cis-5-dodecenoyl-[acyl-carrier protein] -> Cis-dodec-5-enoyl-[acyl-carrier protein] (n-C12:1) + Nicotinamide adenine dinucleotide phosphate in the cytosol. Enoyl-[acyl-carrier-protein] reductase (NADPH) (n-C12:1) (EC 1.3.1.10), no gene assigned.
- Cis-dodec-5-enoyl-[acyl-carrier protein] (n-C12:1) + H+ + Malonyl-[acyl-carrier protein] -> 3-oxo-cis-myristol-7-eoyl-[acyl-carrier protein] + Acyl carrier protein + CO2 in the cytosol. 3-oxoacyl-[acyl-carrier-protein] synthase (n-C14:1) (EC 2.3.1.41), encoded by WP_062201987.1.
- 3-oxo-cis-myristol-7-eoyl-[acyl-carrier protein] + H+ + Nicotinamide adenine dinucleotide phosphate - reduced -> (R)-3-hydroxy-cis-myristol-7-eoyl-[acyl-carrier protein] + Nicotinamide adenine dinucleotide phosphate in the cytosol. 3-oxoacyl-[acyl-carrier-protein] reductase (n-C14:1) (EC 1.1.1.100), encoded by WP_062200674.1 or WP_062202018.1 or WP_062202305.1 or WP_062202319.1 or WP_062202580.1.
- (R)-3-hydroxy-cis-myristol-7-eoyl-[acyl-carrier protein] -> H2O + Trans-3-cis-7-myristoleoyl-[acyl-carrier protein] in the cytosol. 3-hydroxyacyl-[acyl-carrier-protein] dehydratase (n-C14:1) (EC 4.2.1.61), no gene assigned.
- H+ + Nicotinamide adenine dinucleotide - reduced + Trans-3-cis-7-myristoleoyl-[acyl-carrier protein] -> Nicotinamide adenine dinucleotide + Cis-tetradec-7-enoyl-[acyl-carrier protein] (n-C14:1) in the cytosol. Enoyl-[acyl-carrier-protein] reductase (NADH) (n-C14:1) (EC 1.3.1.9), no gene assigned.
- H2O + Cis-tetradec-7-enoyl-[acyl-carrier protein] (n-C14:1) -> Acyl carrier protein + H+ + Tetradecenoate (n-C14:1) in the cytosol. Fatty-acyl-ACP hydrolase (EC 3.1.2.14), no gene assigned.
- 2 D-Alanine + ATP <-> ADP + D-Alanyl-D-alanine + H+ + Phosphate in the cytosol. D-alanine-D-alanine ligase (reversible) (EC 6.3.2.4), encoded by WP_062204578.1 or WP_062204988.1.
- D-Alanyl-D-alanine + ATP + UDP-N-acetylmuramoyl-L-alanyl-D-gamma-glutamyl-meso-2,6-diaminopimelate -> ADP + H+ + Phosphate + UDP-N-acetylmuramoyl-L-alanyl-D-glutamyl-meso-2,6-diaminopimeloyl-D-alanyl-D-alanine in the cytosol. UDP-N-acetylmuramoyl-L-alanyl-D-glutamyl-meso-2,6-diaminopimeloyl-D-alanyl-D-alanine synthetase (EC 6.3.2.10), encoded by WP_062203129.1.
- Undecaprenyl phosphate + UDP-N-acetylmuramoyl-L-alanyl-D-glutamyl-meso-2,6-diaminopimeloyl-D-alanyl-D-alanine -> Undecaprenyl-diphospho-N-acetylmuramoyl-L-alanyl-D-glutamyl-meso-2,6-diaminopimeloyl-D-alanyl-D-alanine + UMP in the cytosol. Phospho-N-acetylmuramoyl-pentapeptide-transferase (meso-2,6-diaminopimelate) (EC 2.7.8.13), encoded by WP_062203131.1.
- UDP-N-acetyl-D-glucosamine + Undecaprenyl-diphospho-N-acetylmuramoyl-L-alanyl-D-glutamyl-meso-2,6-diaminopimeloyl-D-alanyl-D-alanine -> H+ + Undecaprenyl-diphospho-N-acetylmuramoyl-(N-acetylglucosamine)-L-ala-D-glu-meso-2,6-diaminopimeloyl-D-ala-D-ala + UDP in the cytosol. UDP-N-acetylglucosamine-N-acetylmuramyl-(pentapeptide)pyrophosphoryl-undecaprenol N-acetylglucosamine transferase (EC 2.4.1.227), encoded by WP_062203287.1.
- ATP [cytosol] + Coenzyme A [cytosol] + Decanoate (n-C10:0) [periplasm] + H+ [periplasm] -> AMP [cytosol] + Decanoyl-CoA (n-C10:0CoA) [cytosol] + H+ [cytosol] + Diphosphate [cytosol]. Fatty-acid-CoA ligase (decanoate transport via vectoral Co-A coupling), encoded by WP_062202059.1 or WP_062202307.1.
- Decanoyl-CoA (n-C10:0CoA) + H2O -> Coenzyme A + Decanoate (n-C10:0) + H+ in the cytosol. Fatty-acid-CoA thioesterase (decanoate) (EC 3.1.2.2), encoded by WP_062204307.1.
- ATP [cytosol] + Coenzyme A [cytosol] + Dodecanoate (n-C12:0) [periplasm] + H+ [periplasm] -> AMP [cytosol] + Dodecanoyl-CoA (n-C12:0CoA) [cytosol] + H+ [cytosol] + Diphosphate [cytosol]. Fatty-acid-CoA ligase (dodecanoate transport via vectoral Co-A coupling), encoded by WP_062202059.1 or WP_062202307.1.
- Dodecanoyl-CoA (n-C12:0CoA) + H2O -> Coenzyme A + Dodecanoate (n-C12:0) + H+ in the cytosol. Fatty-acid-CoA thioesterase (dodecanoate) (EC 3.1.2.2), encoded by WP_062204307.1.
- ATP [cytosol] + Coenzyme A [cytosol] + H+ [periplasm] + Tetradecanoate (n-C14:0) [periplasm] -> AMP [cytosol] + H+ [cytosol] + Diphosphate [cytosol] + Tetradecanoyl-CoA (n-C14:0CoA) [cytosol]. Fatty-acid-CoA ligase (tetradecanoate transport via vectoral Co-A coupling), encoded by WP_062202059.1 or WP_062202307.1.
- H2O + Tetradecanoyl-CoA (n-C14:0CoA) -> Coenzyme A + H+ + Tetradecanoate (n-C14:0) in the cytosol. Fatty-acid-CoA thioesterase (tetradecanoate) (EC 3.1.2.2), encoded by WP_062204307.1.
- ATP [cytosol] + Coenzyme A [cytosol] + H+ [periplasm] + Tetradecenoate (n-C14:1) [periplasm] -> AMP [cytosol] + H+ [cytosol] + Diphosphate [cytosol] + Tetradecenoyl-CoA (n-C14:1CoA) [cytosol]. Fatty-acid-CoA ligase (tetradecenoate transport via vectoral Co-A coupling), encoded by WP_062202059.1 or WP_062202307.1.
- H2O + Tetradecenoyl-CoA (n-C14:1CoA) -> Coenzyme A + H+ + Tetradecenoate (n-C14:1) in the cytosol. Fatty-acid-CoA thioesterase (tetradecenoate), encoded by WP_062204307.1.
- ATP [cytosol] + Coenzyme A [cytosol] + H+ [periplasm] + Hexadecanoate (n-C16:0) [periplasm] -> AMP [cytosol] + H+ [cytosol] + Palmitoyl-CoA (n-C16:0CoA) [cytosol] + Diphosphate [cytosol]. Fatty-acid-CoA ligase (hexadecanoate transport via vectoral Co-A coupling), encoded by WP_062202059.1 or WP_062202307.1.
- H2O + Palmitoyl-CoA (n-C16:0CoA) -> Coenzyme A + H+ + Hexadecanoate (n-C16:0) in the cytosol. Fatty-acid-CoA thioesterase (hexadecanoate) (EC 3.1.2.22), encoded by WP_062204307.1.
- ATP [cytosol] + Coenzyme A [cytosol] + H+ [periplasm] + Hexadecenoate (n-C16:1) [periplasm] -> AMP [cytosol] + H+ [cytosol] + Hexadecenoyl-CoA (n-C16:1CoA) [cytosol] + Diphosphate [cytosol]. Fatty-acid-CoA ligase (hexadecenoate transport via vectoral Co-A coupling), encoded by WP_062202059.1 or WP_062202307.1.
- H2O + Hexadecenoyl-CoA (n-C16:1CoA) -> Coenzyme A + H+ + Hexadecenoate (n-C16:1) in the cytosol. Fatty-acid-CoA thioesterase (hexadecenoate), encoded by WP_062204307.1.
- ATP [cytosol] + Coenzyme A [cytosol] + H+ [periplasm] + Octadecanoate (n-C18:0) [periplasm] -> AMP [cytosol] + H+ [cytosol] + Diphosphate [cytosol] + Stearoyl-CoA (n-C18:0CoA) [cytosol]. Fatty-acid-CoA ligase (octadecanoate transport via vectoral Co-A coupling), encoded by WP_062202059.1 or WP_062202307.1.
- H2O + Stearoyl-CoA (n-C18:0CoA) -> Coenzyme A + H+ + Octadecanoate (n-C18:0) in the cytosol. Fatty-acid-CoA thioesterase (octadecanoate) (EC 3.1.2.2), encoded by WP_062204307.1.
- ATP [cytosol] + Coenzyme A [cytosol] + H+ [periplasm] + Octadecenoate (n-C18:1) [periplasm] -> AMP [cytosol] + H+ [cytosol] + Octadecenoyl-CoA (n-C18:1CoA) [cytosol] + Diphosphate [cytosol]. Fatty-acid-CoA ligase (octadecenoate transport via vectoral Co-A coupling), encoded by WP_062202059.1 or WP_062202307.1.
- H2O + Octadecenoyl-CoA (n-C18:1CoA) -> Coenzyme A + H+ + Octadecenoate (n-C18:1) in the cytosol. Fatty-acid-CoA thioesterase (octadecenoate), encoded by WP_062204307.1.
- ATP [cytosol] + Coenzyme A [cytosol] + H+ [periplasm] + Hexanoate (n-C6:0) [periplasm] -> AMP [cytosol] + H+ [cytosol] + Hexanoyl-CoA (n-C6:0CoA) [cytosol] + Diphosphate [cytosol]. Fatty-acid-CoA ligase (hexanoate transport via vectoral Co-A coupling), encoded by WP_062202059.1 or WP_062202307.1.
- H2O + Hexanoyl-CoA (n-C6:0CoA) -> Coenzyme A + H+ + Hexanoate (n-C6:0) in the cytosol. Fatty-acid-CoA thioesterase (hexanoate), encoded by WP_062204307.1.
- ATP [cytosol] + Coenzyme A [cytosol] + H+ [periplasm] + Octanoate (n-C8:0) [periplasm] -> AMP [cytosol] + H+ [cytosol] + Octanoyl-CoA (n-C8:0CoA) [cytosol] + Diphosphate [cytosol]. Fatty-acid-CoA ligase (octanoate transport via vectoral Co-A coupling), encoded by WP_062202059.1 or WP_062202307.1.
- H2O + Octanoyl-CoA (n-C8:0CoA) -> Coenzyme A + H+ + Octanoate (n-C8:0) in the cytosol. Fatty-acid-CoA thioesterase (octanoate), encoded by WP_062204307.1.
- Acetyl-CoA + D-Glucosamine 1-phosphate -> N-Acetyl-D-glucosamine 1-phosphate + Coenzyme A + H+ in the cytosol. Glucosamine-1-phosphate N-acetyltransferase (EC 2.3.1.157), encoded by WP_062203593.1.
- N-Acetyl-D-glucosamine 1-phosphate + H+ + UTP -> Diphosphate + UDP-N-acetyl-D-glucosamine in the cytosol. UDP-N-acetylglucosamine diphosphorylase (EC 2.7.7.23), encoded by WP_062203593.1.
- Phosphoenolpyruvate + UDP-N-acetyl-D-glucosamine -> Phosphate + UDP-N-acetyl-3-O-(1-carboxyvinyl)-D-glucosamine in the cytosol. UDP-N-acetylglucosamine 1-carboxyvinyltransferase (EC 2.5.1.7), encoded by WP_062204569.1.
- H+ + Nicotinamide adenine dinucleotide phosphate - reduced + UDP-N-acetyl-3-O-(1-carboxyvinyl)-D-glucosamine -> Nicotinamide adenine dinucleotide phosphate + UDP-N-acetylmuramate in the cytosol. UDP-N-acetylenolpyruvoylglucosamine reductase (EC 1.3.1.98), encoded by WP_062200696.1.
- L-Alanine + ATP + UDP-N-acetylmuramate -> ADP + H+ + Phosphate + UDP-N-acetylmuramoyl-L-alanine in the cytosol. UDP-N-acetylmuramoyl-L-alanine synthetase (EC 6.3.2.8), encoded by WP_062203289.1.
- ATP + D-Glutamate + UDP-N-acetylmuramoyl-L-alanine -> ADP + H+ + Phosphate + UDP-N-acetylmuramoyl-L-alanyl-D-glutamate in the cytosol. UDP-N-acetylmuramoyl-L-alanyl-D-glutamate synthetase (EC 6.3.2.9), encoded by WP_083979949.1.
- Meso-2,6-Diaminoheptanedioate + ATP + UDP-N-acetylmuramoyl-L-alanyl-D-glutamate -> ADP + H+ + Phosphate + UDP-N-acetylmuramoyl-L-alanyl-D-gamma-glutamyl-meso-2,6-diaminopimelate in the cytosol. UDP-N-acetylmuramoyl-L-alanyl-D-glutamyl-meso-2,6-diaminopimelate synthetase (EC 6.3.2.13), encoded by WP_062203128.1.
- CTP + D-Glucose 1-phosphate + H+ <-> Diphosphate + CDP-glucose in the cytosol. Alpha-D-glucose cytidylyltransferase (EC 2.7.7.33), no gene assigned.
- CDP-glucose -> H2O + CDP-4-dehydro-6-deoxy-D-glucose in the cytosol. CDP glucose 4 6 dehydratase (EC 4.2.1.45), no gene assigned.
- H+ + Nicotinamide adenine dinucleotide - reduced + CDP-4-dehydro-6-deoxy-D-glucose -> H2O + Nicotinamide adenine dinucleotide + CDP-4-dehydro-3-6-dideoxy-D-glucose in the cytosol. CDP 4 dehydro 6 deoxyglucose reductase, no gene assigned.
- H+ + Nicotinamide adenine dinucleotide - reduced + CDP-4-dehydro-3-6-dideoxy-D-glucose -> Nicotinamide adenine dinucleotide + CDP-abequose in the cytosol. CDP abequose synthase, no gene assigned.
- DTTP + D-Glucose 1-phosphate + H+ -> DTDPglucose + Diphosphate in the cytosol. Glucose-1-phosphate thymidylyltransferase (EC 2.7.7.24), encoded by WP_083980316.1.
- DTDPglucose -> DTDP-4-dehydro-6-deoxy-D-glucose + H2O in the cytosol. DTDPglucose 4,6-dehydratase (EC 4.2.1.46), encoded by WP_062206468.1.
- DTDP-4-dehydro-6-deoxy-D-glucose -> DTDP-4-dehydro-6-deoxy-L-mannose in the cytosol. DTDP-4-dehydrorhamnose 3,5-epimerase (EC 5.1.3.13), no gene assigned.
- DTDP-4-dehydro-6-deoxy-L-mannose + H+ + Nicotinamide adenine dinucleotide phosphate - reduced -> DTDP-L-rhamnose + Nicotinamide adenine dinucleotide phosphate in the cytosol. DTDP-4-dehydrorhamnose reductase (EC 1.1.1.133), encoded by WP_062206471.1.
- D-Glucose 1-phosphate + H+ + UTP -> Diphosphate + UDPglucose in the cytosol. UTP-glucose-1-phosphate uridylyltransferase (irreversible) (EC 2.7.7.9), encoded by WP_062206330.1.
- H2O + 2 Nicotinamide adenine dinucleotide + UDPglucose -> 3 H+ + 2 Nicotinamide adenine dinucleotide - reduced + UDP-D-glucuronate in the cytosol. UDPglucose 6-dehydrogenase (EC 1.1.1.22), encoded by WP_062203710.1.
- D-Fructose 6-phosphate + L-Glutamine -> D-Glucosamine 6-phosphate + L-Glutamate in the cytosol. Glutamine-fructose-6-phosphate transaminase (EC 2.6.1.16), encoded by WP_062200789.1.
- D-Glucosamine 1-phosphate <-> D-Glucosamine 6-phosphate in the cytosol. Phosphoglucosamine mutase (EC 5.4.2.10), encoded by WP_062205591.1.
- D-Glutamate <-> L-Glutamate in the cytosol. Glutamate racemase (EC 5.1.1.3), encoded by WP_062204211.1.
- GDP + H+ + D-Mannose 1-phosphate -> GDP-D-mannose + Phosphate in the cytosol. Mannose-1-phosphate guanylyltransferase (GDP) (EC 2.7.7.22), encoded by WP_062203363.1.
- H2O + 1D-myo-Inositol 1-phosphate -> Myo-Inositol + Phosphate in the cytosol. Myo-inositol 1-phosphatase (EC 3.1.3.25), encoded by WP_062201108.1 or WP_062202146.1.
- Acetyl-CoA + Undecaprenyl diphosphate galactose-rhamnose-mannose-abequose -> Coenzyme A + Undecaprenyl diphosphate galactose-rhamnose-mannose-abequose-acetyl in the cytosol. O-antigen Acetyl-Transferase, no gene assigned.
- H2O + Undecaprenyl diphosphate -> H+ + Phosphate + Undecaprenyl phosphate in the cytosol. Undecaprenyl-diphosphatase, encoded by WP_062202452.1.

Genes: WP_062200674.1, WP_062202018.1, WP_062202305.1, WP_062202319.1, WP_062202580.1, WP_062201987.1, WP_062202678.1, WP_062204578.1, WP_062204988.1, WP_062204307.1, WP_062202059.1, WP_062202307.1, WP_062203593.1, WP_083980316.1, WP_062206330.1, WP_062200789.1, WP_062204211.1, WP_062203363.1, WP_062201108.1, WP_062202146.1, WP_062203131.1, WP_062205591.1, WP_062206471.1, WP_062206468.1, WP_062203128.1, WP_062204569.1, WP_062203287.1, WP_083979949.1, WP_062203289.1, WP_062200696.1, WP_062202452.1, WP_062203710.1, WP_062203129.1